UDP-alpha-D-glucuronate biosynthesis in Flagellimonas sediminis

Class: Nucleotide-sugar biosynthesis. Proteins placed by automatic annotation (unreviewed entries).

Sub-pathway: UDP-alpha-D-glucuronate from UDP-alpha-D-glucose
Step 1 of 1: UDP-glucose 6-dehydrogenase (EC 1.1.1.22). Genes: GTK07_04870 (A0A6I5KYX3)
  UDP-alpha-D-glucose + 2 NAD(+) + H2O = UDP-alpha-D-glucuronate + 2 NADH + 3 H(+) [RHEA:23596]
